Organism: Thalassospira lohafexi. Proteins placed by automatic annotation (unreviewed entries).

Member: glycine hydroxymethyltransferase (EC 2.1.2.1); D-alanine 2-hydroxymethyltransferase (EC 2.1.2.7). Genes: glyA (COO92_16815, A0A2N3L2J3), glyA (COO92_05545, A0A2N3L9V2)
  (6R)-5,10-methylene-5,6,7,8-tetrahydrofolate + glycine + H2O = (6S)-5,6,7,8-tetrahydrofolate + L-serine [RHEA:15481]
  (6R)-5,10-methylene-5,6,7,8-tetrahydrofolate + D-alanine + H2O = 2-methylserine + (6S)-5,6,7,8-tetrahydrofolate [RHEA:10064]
Member: methylenetetrahydrofolate reductase (NADH) (EC 1.5.1.54); methylenetetrahydrofolate reductase [NAD(P)H] (EC 1.5.1.20). Genes: COO92_02390 (A0A2N3LBV9)
  (6S)-5-methyl-5,6,7,8-tetrahydrofolate + NAD(+) = (6R)-5,10-methylene-5,6,7,8-tetrahydrofolate + NADH + H(+) [RHEA:19821]
Member: methylenetetrahydrofolate dehydrogenase (NADP(+)) (EC 1.5.1.5); methenyltetrahydrofolate cyclohydrolase (EC 3.5.4.9). Genes: folD (COO92_14245, A0A2N3L524)
  (6R)-5,10-methylene-5,6,7,8-tetrahydrofolate + NADP(+) = (6R)-5,10-methenyltetrahydrofolate + NADPH [RHEA:22812]
  (6R)-5,10-methenyltetrahydrofolate + H2O = (6R)-10-formyltetrahydrofolate + H(+) [RHEA:23700]

Pathway: tetrahydrofolate interconversion (one-carbon metabolism) in Thalassospira lohafexi.
